MapMan bin: RNA processing > organelle machinery > plastidial mRNA stabilisation > ribonucleoprotein (CP33b)
Species: Oryza alta
Database: MapMan bin assignment (PLAZA 5.0)
Identifier: 16.11.2.4
Parent bin: RNA processing > organelle machinery > plastidial mRNA stabilisation

Genes assigned to this bin (2):
- GWHGAZTO031180
- GWHGAZTO080867
